Trehalose biosynthesis in Pseudoroseomonas cervicalis ATCC 49957

Class: Glycan biosynthesis. Proteins placed by automatic annotation (unreviewed entries).

Member: trehalose-phosphatase (EC 3.1.3.12). Genes: otsB (HMPREF0731_2039, D5RLS8)
  alpha,alpha-trehalose 6-phosphate + H2O = alpha,alpha-trehalose + phosphate [RHEA:23420]
Other members. Genes: treZ (HMPREF0731_3646, D5RRD4)
